IMP biosynthesis via salvage pathway in Corynebacterium epidermidicanis

Class: Purine metabolism. Proteins placed by automatic annotation (unreviewed entries).

Sub-pathway: IMP from hypoxanthine
Step 1 of 1: hypoxanthine phosphoribosyltransferase (EC 2.4.2.8). Genes: hpt (CEPID_10815, A0A0G3GYP7)
  IMP + diphosphate = hypoxanthine + 5-phospho-alpha-D-ribose 1-diphosphate [RHEA:17973]
  GMP + diphosphate = guanine + 5-phospho-alpha-D-ribose 1-diphosphate [RHEA:25424]
